A KEGG organism pathway
Organism: Peromyscus leucopus (white-footed mouse) (Eukaryotes > Animals > Mammals > Rodents)
The steps and any description are KEGG's general ones. This genome's genes are matched to them by orthology.

Interactions and regulation (reference wiring, genes placed by orthology)
Key: -> activation, -| inhibition, => induced expression, =| repressed expression, --- binding, -+- dissociation, ..> indirect effect, -/- lost interaction, ... state change.
Retinoate/9-cis-Retinoic acid -/- the complex of Rarb + Rxra/Rxrb/Rxrg
the complex of Rassf1 + Rassf5 -/- Stk4
114698355 [CDKN2A] -/- the complex of Cdk4/Cdk6 + Ccnd1
the complex of Cdk4/Cdk6 + Ccnd1 phosphorylates Rb1
Kras -> Rassf1; Pik3cd group (Pik3cd, Pik3cb, Pik3ca, Pik3r2, Pik3r1, Pik3r3); Braf/Raf1/Araf
Rassf1 --- Rassf5
Rassf1 -/- Ccnd1
Pik3cd group -> Phosphatidylinositol-3,4,5-trisphosphate
Phosphatidylinositol-3,4,5-trisphosphate -> Akt2/Akt3/Akt1; Pdpk1
Pdpk1 -> Akt2/Akt3/Akt1 (phosphorylation)
Akt2/Akt3/Akt1 -| Bad; Casp9; Foxo3 (phosphorylation)
Braf/Raf1/Araf -> Map2k1/Map2k2 (phosphorylation)
Map2k1/Map2k2 -> Mapk1/Mapk3/114710523 [ERK] (phosphorylation)
Mapk1/Mapk3/114710523 [ERK] => Ccnd1
E2f1/E2f2/E2f3 -+- Rb1
Egf -> Egfr; Erbb2
Erbb2 -> Grb2; Pik3cd/Pik3cb/Pik3ca
Erbb2 -> Plcg1/Plcg2 (phosphorylation)
Grb2 -> Sos1/Sos2
Sos1/Sos2 -> Hras group (Hras, Kras, Nras, 114685127 [HRAS], 114688488 [HRAS], 114693493 [HRAS], 114696553 [HRAS])
Hras group -> Braf/Raf1/Araf
Plcg1/Plcg2 -> Calcium cation; Diacylglycerol
Diacylglycerol -> Prkca/Prkcb/Prkcg
Prkca/Prkcb/Prkcg -> Braf/Raf1/Araf
Calcium cation -> Prkca/Prkcb/Prkcg
Pik3cd/Pik3cb/Pik3ca -> Phosphatidylinositol-3,4,5-trisphosphate
Egfr -> Grb2; Pik3cd/Pik3cb/Pik3ca
Egfr -> Plcg1/Plcg2 (phosphorylation)
Tgfa -> Egfr; Erbb2
Hgf -> Met
Met -> Grb2; Pik3cd/Pik3cb/Pik3ca
Tp53 -/- Cdkn1a; Gadd45b/Gadd45g/Gadd45a; Bax; Bak1; Ddb2; Polk
Eml4/114696211 [ALK] -> Pik3cd/Pik3cb/Pik3ca; Jak3
Eml4/114696211 [ALK] -> Hras group (indirect effect)
Jak3 -> Stat3/Stat5a/114682785 [STAT5B] (phosphorylation)
Kif5b group (Kif5b, Kif5c, Kif5a, Ret) is linked to Hras group (relation type not given)

Genes
Pik3cd (114684032): LOW QUALITY PROTEIN: phosphatidylinositol 4,5-bisphosphate 3-kinase catalytic subunit delta isoform [K00922; EC 2.7.1.153]
Pik3cb (114693559): phosphatidylinositol 4,5-bisphosphate 3-kinase catalytic subunit beta isoform [K00922; EC 2.7.1.153]
Pik3ca (114695335): phosphatidylinositol 4,5-bisphosphate 3-kinase catalytic subunit alpha isoform [K00922; EC 2.7.1.153]
Plcg1 (114692579): 1-phosphatidylinositol 4,5-bisphosphate phosphodiesterase gamma-1 [K01116; EC 3.1.4.11]
Fhit (114700775): bis(5'-adenosyl)-triphosphatase [K01522; EC 3.6.1.29]
Cdk4 (114704814): cyclin-dependent kinase 4 [K02089; EC 2.7.11.22]
Cdk6 (114688249): cyclin-dependent kinase 6 [K02091; EC 2.7.11.22]
Bad (114680676): bcl2-associated agonist of cell death isoform X1 [K02158]
Bax (114684640): apoptosis regulator BAX isoform X1 [K02159]
Pik3r2 (114688966): phosphatidylinositol 3-kinase regulatory subunit beta isoform X1 [K02649]
Pik3r1 (114703850): phosphatidylinositol 3-kinase regulatory subunit alpha isoform X1 [K02649]
Pik3r3 (114706924): phosphatidylinositol 3-kinase regulatory subunit gamma isoform X1 [K02649]
Prkca (114690439): protein kinase C alpha type [K02677; EC 2.7.11.13]
114685127: GTPase HRas-like [K02833]
114688488: GTPase HRas-like [K02833]
114693493: GTPase HRas-like [K02833]
Hras (114693595): GTPase HRas isoform X1 [K02833]
114696553: GTPase HRas-like [K02833]
Sos1 (114681621): son of sevenless homolog 1 [K03099]
Sos2 (114684224): son of sevenless homolog 2 isoform X1 [K03099]
Polk (114694653): DNA polymerase kappa isoform X1 [K03511; EC 2.7.7.7]
Egf (114682692): pro-epidermal growth factor [K04357]
Egfr (114705532): epidermal growth factor receptor isoform X1 [K04361; EC 2.7.10.1]
Grb2 (114707024): growth factor receptor-bound protein 2 [K04364]
Braf (114706830): LOW QUALITY PROTEIN: serine/threonine-protein kinase B-raf [K04365; EC 2.7.11.1]
Raf1 (114689636): RAF proto-oncogene serine/threonine-protein kinase isoform X1 [K04366; EC 2.7.11.1]
Map2k1 (114691497): dual specificity mitogen-activated protein kinase kinase 1 isoform X2 [K04368; EC 2.7.12.2]
Map2k2 (114688121): dual specificity mitogen-activated protein kinase kinase 2 [K04369; EC 2.7.12.2]
Mapk1 (114682732): mitogen-activated protein kinase 1 [K04371; EC 2.7.11.24]
Mapk3 (114704332): mitogen-activated protein kinase 3 [K04371; EC 2.7.11.24]
114710523: mitogen-activated protein kinase 1-like [K04371; EC 2.7.11.24]
Casp9 (114700859): caspase-9 isoform X1 [K04399; EC 3.4.22.62]
Gadd45b (114688301): growth arrest and DNA damage-inducible protein GADD45 beta [K04402]
Gadd45g (114689482): growth arrest and DNA damage-inducible protein GADD45 gamma [K04402]
Gadd45a (114700921): growth arrest and DNA damage-inducible protein GADD45 alpha [K04402]
Stk4 (114692609): serine/threonine-protein kinase 4 isoform X1 [K04411]
Tp53 (114693171): cellular tumor antigen p53 [K04451]
Akt2 (114681524): RAC-beta serine/threonine-protein kinase isoform X1 [K04456; EC 2.7.11.1]
Akt3 (114690660): RAC-gamma serine/threonine-protein kinase isoform X1 [K04456; EC 2.7.11.1]
Akt1 (114703046): RAC-alpha serine/threonine-protein kinase [K04456; EC 2.7.11.1]
Ccnd1 (114694498): G1/S-specific cyclin-D1 isoform X2 [K04503]
Stat3 (114682786): signal transducer and activator of transcription 3 isoform X1 [K04692]
Erbb2 (114706940): receptor tyrosine-protein kinase erbB-2 [K05083; EC 2.7.10.1]
Met (114694721): hepatocyte growth factor receptor isoform X1 [K05099; EC 2.7.10.1]
114696211: anaplastic lymphoma kinase [K05119; EC 2.7.10.1]
Ret (114689662): proto-oncogene tyrosine-protein kinase receptor Ret [K05126; EC 2.7.10.1]
Hgf (114687327): LOW QUALITY PROTEIN: hepatocyte growth factor [K05460]
Plcg2 (114697457): 1-phosphatidylinositol 4,5-bisphosphate phosphodiesterase gamma-2 [K05859; EC 3.1.4.11]
Pdpk1 (114680796): 3-phosphoinositide-dependent protein kinase 1 isoform X1 [K06276; EC 2.7.11.1]
Rb1 (114698792): retinoblastoma-associated protein isoform X1 [K06618]
E2f3 (114701050): transcription factor E2F3 isoform X1 [K06620]
114698355: cyclin-dependent kinase inhibitor 2A [K06621]
Cdkn1a (114706157): cyclin-dependent kinase inhibitor 1 [K06625]
Kras (114708477): GTPase KRas isoform X2 [K07827]
Nras (114698582): GTPase NRas [K07828]
Rassf5 (114698056): LOW QUALITY PROTEIN: ras association domain-containing protein 5 [K08015]
Rxra (114702794): retinoic acid receptor RXR-alpha [K08524]
Rxrb (114686359): retinoic acid receptor RXR-beta isoform X1 [K08525]
Rxrg (114689910): retinoic acid receptor RXR-gamma isoform X1 [K08526]
Rarb (114697419): retinoic acid receptor beta isoform X1 [K08528]
Tgfa (114680857): protransforming growth factor alpha isoform X1 [K08774]
Araf (114703900): serine/threonine-protein kinase A-Raf isoform X2 [K08845; EC 2.7.11.1]
E2f2 (114697224): transcription factor E2F2 isoform X1 [K09389]
Foxo3 (114707517): LOW QUALITY PROTEIN: forkhead box protein O3 [K09408]
Rassf1 (114710959): ras association domain-containing protein 1 isoform X1 [K09850]
Ddb2 (114699687): DNA damage-binding protein 2 [K10140]
Kif5b (114695621): kinesin-1 heavy chain [K10396; EC 5.6.1.3]
Kif5c (114699928): kinesin heavy chain [K10396; EC 5.6.1.3]
Kif5a (114704803): kinesin heavy chain [K10396; EC 5.6.1.3]
Jak3 (114687957): LOW QUALITY PROTEIN: tyrosine-protein kinase JAK3 [K11218; EC 2.7.10.2]
Stat5a (114682811): signal transducer and activator of transcription 5A [K11223]
114682785: signal transducer and activator of transcription 5B [K11224]
Bak1 (114706143): bcl-2 homologous antagonist/killer isoform X1 [K14021]
Eml4 (114708904): LOW QUALITY PROTEIN: echinoderm microtubule-associated protein-like 4 [K15420]
E2f1 (114706553): LOW QUALITY PROTEIN: transcription factor E2F1 [K17454]
Prkcb (114692203): protein kinase C beta type isoform X1 [K19662; EC 2.7.11.13]
Prkcg (114687523): protein kinase C gamma type [K19663; EC 2.7.11.13]

The pathway described above: Non-small cell lung cancer - Peromyscus leucopus (white-footed mouse)
KEGG pathway pleu05223
Class: Human Diseases > Cancer: specific types
